(R)-pantothenate biosynthesis in Spiribacter aquaticus

Class: Cofactor biosynthesis. Proteins placed by automatic annotation (unreviewed entries).

Sub-pathway: (R)-pantoate from 3-methyl-2-oxobutanoate
Step 1 of 2: 3-methyl-2-oxobutanoate hydroxymethyltransferase (EC 2.1.2.11). Genes: panB (FPL11_05555, A0A557RK36)
  (6R)-5,10-methylene-5,6,7,8-tetrahydrofolate + 3-methyl-2-oxobutanoate + H2O = 2-dehydropantoate + (6S)-5,6,7,8-tetrahydrofolate [RHEA:11824]

Sub-pathway: beta-alanine from L-aspartate
Step 1 of 1: aspartate 1-decarboxylase (EC 4.1.1.11). Genes: panD (FPL11_09440, A0A557RFD7)
  L-aspartate + H(+) = beta-alanine + CO2 [RHEA:19497]

Sub-pathway: (R)-pantothenate from (R)-pantoate and beta-alanine
Step 1 of 1: pantoate--beta-alanine ligase (AMP-forming) (EC 6.3.2.1). Genes: panC (FPL11_05550, A0A557RK50)
  (R)-pantoate + beta-alanine + ATP = (R)-pantothenate + AMP + diphosphate + H(+) [RHEA:10912]
